Pyridoxal 5'-phosphate salvage in Bordetella genomosp. 11

Class: Cofactor metabolism. Proteins placed by automatic annotation (unreviewed entries).

Sub-pathway: pyridoxal 5'-phosphate from pyridoxine 5'-phosphate
Step 1 of 1: pyridoxal 5'-phosphate synthase (EC 1.4.3.5). Genes: pdxH (CAL28_05590, A0A261UZY1)
  pyridoxine 5'-phosphate + O2 = pyridoxal 5'-phosphate + H2O2 [RHEA:15149]
  pyridoxamine 5'-phosphate + O2 + H2O = pyridoxal 5'-phosphate + H2O2 + NH4(+) [RHEA:15817]
